AGORA2 Enterococcus faecalis ERR2221346: Aminosugar metabolism
Organism: Enterococcus faecalis ERR2221346
11 reactions and 17 genes.

reaction | equation | compartment | EC | gene rule | PMID
N-Acetylglucosamine Kinase | N-acetyl-D-glucosamine + ATP → N-acetyl-D-glucosamine 6-phosphate(2-) + ADP + H+ | cytosol | 2.7.1.59 | - | -
N-Acetylglucosamine-6-Phosphate Deacetylase | N-acetyl-D-glucosamine 6-phosphate(2-) + H2O → Acetate + D-Glucosamine 6-phosphate | cytosol | 3.5.1.25 | ERR2221346.contigs.RAST.CDS.2501 or ERR2221346.contigs.RAST.CDS.217 | -
Glucosamine-6-Phosphate Deaminase | D-Glucosamine 6-phosphate + H2O → D-Fructose 6-phosphate + Ammonium | cytosol | 3.5.99.6 | ERR2221346.contigs.RAST.CDS.1575 or ERR2221346.contigs.RAST.CDS.1590 | -
Glutamine-Fructose-6-Phosphate Transaminase | D-Fructose 6-phosphate + L-glutamine → D-Glucosamine 6-phosphate + L-glutamate | cytosol | 2.6.1.16 | ERR2221346.contigs.RAST.CDS.2207 | -
UDP-N-Acetylglucosamine Diphosphorylase | N-Acetyl-D-glucosamine 1-phosphate + H+ + UTP → Diphosphate + UDP-N-acetyl-alpha-D-glucosamine(2-) | cytosol | 2.7.7.23 | ERR2221346.contigs.RAST.CDS.1068 and ERR2221346.contigs.RAST.CDS.1068 | -
UDP-N-acetylglucosamine 2-epimerase | UDP-N-acetyl-alpha-D-glucosamine(2-) ⇌ UDP-N-acetyl-D-mannosamine | cytosol | 5.1.3.14 | ERR2221346.contigs.RAST.CDS.272 | -
beta-1,4-N-acetylmannosaminyltransferase | UDP-N-acetyl-D-mannosamine + Undecaprenyl diphospho N-acetyl-glucosamine ⇌ N-Acetyl-beta-D-mannosaminyl-1,4-N-acetyl-D- glucosaminyldiphosphoundecaprenol + H+ + UDP | cytosol | 2.4.1.187 | ERR2221346.contigs.RAST.CDS.2361 | -
UDP-N-acetyl-D-glucosamine 2-epimerase (Hydrolysis) | H2O + UDP-N-acetyl-alpha-D-glucosamine(2-) ⇌ N-acetyl-D-mannosamine + H+ + UDP | cytosol | 3.2.1.183, 5.1.3.14, 5.1.3.7 | ERR2221346.contigs.RAST.CDS.272 | -
UDP-N-Acetylglucosamine 4-Epimerase | UDP-N-acetyl-alpha-D-glucosamine(2-) ⇌ UDP-N-acetyl-D-galactosamine(2-) | cytosol | 5.1.3.7 | ERR2221346.contigs.RAST.CDS.364 or ERR2221346.contigs.RAST.CDS.1616 or ERR2221346.contigs.RAST.CDS.2232 or ERR2221346.contigs.RAST.CDS.136 or ERR2221346.contigs.RAST.CDS.2223 or ERR2221346.contigs.RAST.CDS.19 | -
UDP-N-acetylglucosamine 1-carboxyvinyltransferase (EC 2.5.1.7) | Phosphoenolpyruvate + UDP-N-acetyl-alpha-D-glucosamine(2-) ⇌ phosphate + UDP-N-acetyl-3-O-(1-carboxyvinyl)-D-glucosamine | cytosol | 2.5.1.7 | ERR2221346.contigs.RAST.CDS.2357 or ERR2221346.contigs.RAST.CDS.1435 | -
UDPgalactopyranose mutase | UDP-D-galactose(2-) → UDP-D-galacto-1,4-furanose | cytosol | 5.4.99.9 | ERR2221346.contigs.RAST.CDS.1361 | -